USP33: predicted functional interactions
Reactome functional interaction network. Organism: Homo sapiens.

USP33 has a predicted functional interaction (classifier score) with USP20 (0.93), USP28 (0.89).